Organism: Helicobacter valdiviensis. Proteins placed by automatic annotation (unreviewed entries).

Sub-pathway: glycine from L-serine
Step 1 of 1: glycine hydroxymethyltransferase (EC 2.1.2.1). Genes: glyA (B6S12_05900, A0A2W6MXV9)
  (6R)-5,10-methylene-5,6,7,8-tetrahydrofolate + glycine + H2O = (6S)-5,6,7,8-tetrahydrofolate + L-serine [RHEA:15481]

Pathway: glycine biosynthesis (amino-acid biosynthesis) in Helicobacter valdiviensis.
